Pathway: Steroid biosynthesis - Gracilinanus agilis (agile gracile opossum)
KEGG pathway gas00100
Organism: Gracilinanus agilis (agile gracile opossum) (Eukaryotes > Animals > Mammals > Didelphimorphia)
Genes are placed on KEGG's reference pathway by orthology. The organism may not use every step.
Class: Metabolism > Lipid metabolism

## Cholecalciferol biosynthesis (module M00103, complete in this genome)
1) 7-Dehydrocholesterol => Vitamin D3. 7-Dehydrocholesterol + hn <=> Vitamin D3 (R03311). Non-enzymatic.
2) Vitamin D3 => Calcidiol. Calcidiol + [Oxidized NADPH---hemoprotein reductase] + H2O <=> Vitamin D3 + [Reduced NADPH---hemoprotein reductase] + Oxygen (R03611, EC 1.14.14.24). Catalysed by vitamin D 25-hydroxylase: 123251568.
3) Calcidiol => Calcitriol. Calcidiol + 2 Reduced adrenal ferredoxin + 2 H+ + Oxygen <=> Calcitriol + Oxidized adrenal ferredoxin + H2O (R03610, EC 1.14.15.18). Catalysed by calcidiol 1-monooxygenase (25-hydroxyvitamin D3 1alpha-hydroxylase): 123250198.

## Cholesterol biosynthesis, FPP => cholesterol (module M00101, partly present)
1) trans,trans-Farnesyl diphosphate => Presqualene diphosphate. 2 trans,trans-Farnesyl diphosphate <=> Diphosphate + Presqualene diphosphate (R00702, EC 2.5.1.21). Catalysed by farnesyl-diphosphate farnesyltransferase: FDFT1 (123237005).
2) Presqualene diphosphate => Squalene. Presqualene diphosphate + NADPH + H+ <=> Diphosphate + Squalene + NADP+ (R02872, EC 2.5.1.21). Catalysed by farnesyl-diphosphate farnesyltransferase: FDFT1.
3) Squalene => (S)-2,3-Epoxysqualene. Squalene + Oxygen + [Reduced NADPH---hemoprotein reductase] <=> (S)-2,3-Epoxysqualene + [Oxidized NADPH---hemoprotein reductase] + H2O (R02874, EC 1.14.14.17). Catalysed by squalene monooxygenase: SQLE (123231957).
4) (S)-2,3-Epoxysqualene <=> Lanosterol (R03199, EC 5.4.99.7). Catalysed by lanosterol synthase: LSS (123247639).
5) Lanosterol => 4,4-Dimethyl-5alpha-cholesta-8,14,24-trien-3beta-ol. Lanosterol + 3 [Reduced NADPH---hemoprotein reductase] + 3 Oxygen <=> 4,4-Dimethyl-5alpha-cholesta-8,14,24-trien-3beta-ol + Formate + 3 [Oxidized NADPH---hemoprotein reductase] + 4 H2O (R05640, EC 1.14.14.154). Catalysed by sterol 14alpha-demethylase: 123248674.
6) 4,4-Dimethyl-5alpha-cholesta-8,14,24-trien-3beta-ol => 14-Demethyllanosterol. 14-Demethyllanosterol + NADP+ <=> 4,4-Dimethyl-5alpha-cholesta-8,14,24-trien-3beta-ol + NADPH + H+ (R05639, EC 1.3.1.70). Catalysed by Delta14-sterol reductase: TM7SF2 (123251494); Delta14-sterol reductase (lamin-B receptor): LBR (123247840).
7) 14-Demethyllanosterol => 4alpha-Methylzymosterol-4-carboxylate. 14-Demethyllanosterol + 6 Ferrocytochrome b5 + 3 Oxygen + 6 H+ <=> 4alpha-Methylzymosterol-4-carboxylate + 6 Ferricytochrome b5 + 4 H2O (R07509, EC 1.14.18.9). Catalysed by methylsterol monooxygenase: MSMO1 (123251413).
8) 4alpha-Methylzymosterol-4-carboxylate => 3-Keto-4-methylzymosterol. Reaction R07494. No gene is listed for this step.
9) 3-Keto-4-methylzymosterol => 4alpha-Methylzymosterol. 3-Keto-4-methylzymosterol + NADPH + H+ <=> 4alpha-Methylzymosterol + NADP+ (R07495, EC 1.1.1.270). Catalysed by 17beta-estradiol 17-dehydrogenase / 3beta-hydroxysteroid 3-dehydrogenase: HSD17B7 (123244846).
10) 4alpha-Methylzymosterol => 4alpha-Carboxy-5alpha-cholesta-8,24-dien-3beta-ol. 4alpha-Methylzymosterol + 6 Ferrocytochrome b5 + 3 Oxygen + 6 H+ <=> 4alpha-Carboxy-5alpha-cholesta-8,24-dien-3beta-ol + 6 Ferricytochrome b5 + 4 H2O (R12403, EC 1.14.18.9). Catalysed by methylsterol monooxygenase: MSMO1.
11) 4alpha-Carboxy-5alpha-cholesta-8,24-dien-3beta-ol => Zymosterone. Reaction R12404. No gene is listed for this step.
12) Zymosterone => Zymosterol. Zymosterone + NADPH + H+ <=> Zymosterol + NADP+ (R12405, EC 1.1.1.270). Catalysed by 17beta-estradiol 17-dehydrogenase / 3beta-hydroxysteroid 3-dehydrogenase: HSD17B7.
13) Zymosterol <=> 5alpha-Cholest-8-en-3beta-ol. Zymosterol + NADPH + H+ <=> 5alpha-Cholest-8-en-3beta-ol + NADP+ (R07498, EC 1.3.1.72). Catalysed by Delta24-sterol reductase: DHCR24 (123245793).
14) 5alpha-Cholest-8-en-3beta-ol => Lathosterol. Lathosterol <=> 5alpha-Cholest-8-en-3beta-ol (R03353, EC 5.3.3.5). Catalysed by cholestenol Delta-isomerase: EBP (123254633).
15) Lathosterol => 7-Dehydrocholesterol. Lathosterol + 2 Ferrocytochrome b5 + Oxygen + 2 H+ <=> 7-Dehydrocholesterol + 2 Ferricytochrome b5 + 2 H2O (R07215, EC 1.14.19.20). Catalysed by Delta7-sterol 5-desaturase: SC5D (123239133).
16) 7-Dehydrocholesterol => Cholesterol. Cholesterol + NAD+ <=> 7-Dehydrocholesterol + NADH + H+ (R01451, EC 1.3.1.21). Catalysed by 7-dehydrocholesterol reductase: DHCR7 (123251008). Alternatively: Cholesterol + NADP+ <=> 7-Dehydrocholesterol + NADPH + H+ (R01456, EC 1.3.1.21). Catalysed by 7-dehydrocholesterol reductase: DHCR7.

## Further reactions
- Obtusifoliol => 4alpha-Methyl-5alpha-ergosta-8,14,24(28)-trien-3beta-ol. Obtusifoliol + 3 [Reduced NADPH---hemoprotein reductase] + 3 Oxygen <=> 4alpha-Methyl-5alpha-ergosta-8,14,24(28)-trien-3beta-ol + Formate + 3 [Oxidized NADPH---hemoprotein reductase] + 4 H2O (R05731, EC 1.14.14.154). Catalysed by sterol 14alpha-demethylase: 123248674.
- 4alpha-Methyl-5alpha-ergosta-8,14,24(28)-trien-3beta-ol => 4alpha-Methylfecosterol. 4alpha-Methyl-5alpha-ergosta-8,14,24(28)-trien-3beta-ol + NADPH + H+ <=> 4alpha-Methylfecosterol + NADP+ (R07483, EC 1.3.1.70). Catalysed by Delta14-sterol reductase: TM7SF2.
- 4alpha-Methylfecosterol <=> 24-Methylenelophenol (R07484, EC 5.3.3.5). Catalysed by cholestenol Delta-isomerase: EBP.
- Delta7-Avenasterol => 5-Dehydroavenasterol. Delta7-Avenasterol + 2 Ferrocytochrome b5 + Oxygen + 2 H+ <=> 5-Dehydroavenasterol + 2 Ferricytochrome b5 + 2 H2O (R07486, EC 1.14.19.20). Catalysed by Delta7-sterol 5-desaturase: SC5D.
- 5-Dehydroavenasterol <=> Isofucosterol (R07487, EC 1.3.1.21). Catalysed by 7-dehydrocholesterol reductase: DHCR7.
- Isofucosterol => beta-Sitosterol. Isofucosterol + NADPH + H+ <=> beta-Sitosterol + NADP+ (R07488, EC 1.3.1.-). Catalysed by Delta24-sterol reductase: DHCR24.
- Episterol => 5-Dehydroepisterol. Episterol + 2 Ferrocytochrome b5 + Oxygen + 2 H+ <=> 5-Dehydroepisterol + 2 Ferricytochrome b5 + 2 H2O (R07491, EC 1.14.19.20). Catalysed by Delta7-sterol 5-desaturase: SC5D.
- 5-Dehydroepisterol <=> 24-Methylenecholesterol (R07492, EC 1.3.1.21). Catalysed by 7-dehydrocholesterol reductase: DHCR7.
- 24-Methylenecholesterol => Campesterol. 24-Methylenecholesterol + NADPH + H+ <=> Campesterol + NADP+ (R07493, EC 1.3.1.-). Catalysed by Delta24-sterol reductase: DHCR24.
- Episterol => 5,7,24(28)-Ergostatrienol. Episterol + 2 Ferrocytochrome b5 + Oxygen + 2 H+ <=> 5,7,24(28)-Ergostatrienol + 2 Ferricytochrome b5 + 2 H2O (R07505). Catalysed by Delta7-sterol 5-desaturase: SC5D.
- 24-Methylenecholesterol => 24-epi-Campesterol. 24-Methylenecholesterol + NADPH + H+ <=> 24-epi-Campesterol + NADP+ (R11096, EC 1.3.1.-). Catalysed by Delta24-sterol reductase: DHCR24.
- Lanosterol <=> 24,25-Dihydrolanosterol. Lanosterol + NADPH + H+ <=> 24,25-Dihydrolanosterol + NADP+ (R03689, EC 1.3.1.72). Catalysed by Delta24-sterol reductase: DHCR24.
- Lanosterol => 4,4-Dimethyl-5alpha-cholesta-8,14,24-trien-3beta-ol. Lanosterol + 6 Reduced ferredoxin + 6 H+ + 3 Oxygen <=> 4,4-Dimethyl-5alpha-cholesta-8,14,24-trien-3beta-ol + Formate + 6 Oxidized ferredoxin + 4 H2O (R12323, EC 1.14.15.36). Catalysed by sterol 14alpha-demethylase: 123248674.
- 14-Demethyllanosterol <=> 4,4-Dimethyl-5alpha-cholesta-8-en-3beta-ol. 14-Demethyllanosterol + NADPH + H+ <=> 4,4-Dimethyl-5alpha-cholesta-8-en-3beta-ol + NADP+ (R07499, EC 1.3.1.72). Catalysed by Delta24-sterol reductase: DHCR24.
- Zymosterol <=> 5alpha-Cholesta-7,24-dien-3beta-ol (R04804, EC 5.3.3.5). Catalysed by cholestenol Delta-isomerase: EBP.
- 7-Dehydrodesmosterol <=> 7-Dehydrocholesterol. 7-Dehydrodesmosterol + NADPH + H+ <=> 7-Dehydrocholesterol + NADP+ (R07507, EC 1.3.1.72). Catalysed by Delta24-sterol reductase: DHCR24.
- Lathosterol <=> 5alpha-Cholesta-7,24-dien-3beta-ol. Lathosterol + NADP+ <=> 5alpha-Cholesta-7,24-dien-3beta-ol + NADPH + H+ (R05703, EC 1.3.1.72). Catalysed by Delta24-sterol reductase: DHCR24.
- Cholesterol <=> Desmosterol. Cholesterol + NADP+ <=> Desmosterol + H+ + NADPH (R01457, EC 1.3.1.72). Catalysed by Delta24-sterol reductase: DHCR24.
- Cholesterol <=> Cholesterol ester. Acyl-CoA + Cholesterol <=> CoA + Cholesterol ester (R01461, EC 2.3.1.26). Catalysed by sterol O-acyltransferase: SOAT1 (123247969), SOAT2 (123250227).
- Cholesterol ester => Cholesterol. Cholesterol ester + H2O <=> Cholesterol + Fatty acid (R01462, EC 3.1.1.13). Catalysed by bile salt-stimulated lipase: CEL (123235207).
- Calcidiol => Secalciferol. Calcidiol + 2 Reduced adrenal ferredoxin + 2 H+ + Oxygen <=> Secalciferol + 2 Oxidized adrenal ferredoxin + H2O (R09516, EC 1.14.15.16). Catalysed by vitamin D3 24-hydroxylase: 123233554.
- Calcitriol => Calcitetrol. Calcitriol + 2 Reduced adrenal ferredoxin + 2 H+ + Oxygen <=> Calcitetrol + 2 Oxidized adrenal ferredoxin + H2O (R09515, EC 1.14.15.16). Catalysed by vitamin D3 24-hydroxylase: 123233554.

## Modules complete in this genome
- Cholecalciferol biosynthesis (M00103)
